AGORA2 Serratia fonticola RB 25: Methionine and cysteine metabolism
Organism: Serratia fonticola RB 25
29 reactions and 26 genes.

- 5 Methyltetrahydropteroyltri L glutamate + S-Adenosyl-L-homocysteine + H+ <=> S-Adenosyl-L-methionine + Tetrahydropteroyltri L glutamate in the cytosol. Methyltransferase (EC 2.1.1.-), encoded by g.214943.CDS.2129. MetaNetX MNXR29256.
- S-Adenosyl-L-homocysteine + H2O <=> Adenosine + L-homocysteine in the cytosol. Adenosylhomocysteinase (EC 3.3.1.1), encoded by g.214943.CDS.2781 or g.214943.CDS.4476. MetaNetX MNXR578.
- O-Acetyl-L-homoserine + Reduced thioredoxin + thiosulfate(2-) <=> Acetate + H+ + L-homocysteine + Sulfite + Oxidized thioredoxin in the cytosol. O-Acetyl-L-homoserine acetate-lyase (EC 2.5.1.49), encoded by g.214943.CDS.463. MetaNetX MNXR93985.
- O-Acetyl-L-serine + Reduced thioredoxin + thiosulfate(2-) <=> Acetate + L-cysteine + H+ + Sulfite + Oxidized thioredoxin in the cytosol. cysteine synthase (Thiosulfate) (EC 2.5.1.47), encoded by g.214943.CDS.737 or g.214943.CDS.967. MetaNetX MNXR82091.
- L-cysteine + H2O => Hydrogen sulfide + Ammonium + Pyruvate in the cytosol. Cysteine Desulfhydrase (EC 4.4.1.1), encoded by g.214943.CDS.1036 or g.214943.CDS.3251. MetaNetX MNXR82085.
- O-Acetyl-L-homoserine + Hydrogen sulfide => Acetate + H+ + L-homocysteine in the cytosol. O-acetylhomoserine (thiol)-lyase (EC 2.5.1.49), encoded by g.214943.CDS.463. MetaNetX MNXR30666.
- L-homocysteine + L-serine => L-cystathionine + H2O in the cytosol. Cystathionine Beta-Synthase (EC 4.2.1.22), encoded by g.214943.CDS.501 or g.214943.CDS.501. Rhea 10115; KEGG R01290; MetaNetX MNXR97019.
- L-cystathionine + H2O => L-homocysteine + Ammonium + Pyruvate in the cytosol. cystathionine b-lyase (EC 4.4.1.8), encoded by g.214943.CDS.1036 or g.214943.CDS.3251. MetaNetX MNXR93712.
- 5-Methyltetrahydrofolate + L-homocysteine => H+ + L-methionine + 5,6,7,8-Tetrahydrofolate in the cytosol. Methionine Synthase (EC 2.1.1.13), encoded by g.214943.CDS.1686. Rhea 11175; KEGG R00946; MetaNetX MNXR101481.
- ATP + H2O + L-methionine => S-Adenosyl-L-methionine + phosphate + Diphosphate in the cytosol. Methionine Adenosyltransferase (EC 2.5.1.6), encoded by g.214943.CDS.1170. Rhea 21083; KEGG R00177; MetaNetX MNXR101407.
- H2O + L-methionine => 2-Oxobutanoate + Methanethiol + Ammonium in the cytosol. methionine g lyase (EC 4.4.1.11), encoded by g.214943.CDS.4535. MetaNetX MNXR83302.
- L-Methionine Sulfoxide + Reduced thioredoxin <=> H2O + L-methionine + Oxidized thioredoxin in the cytosol. L-methionine-S-oxide reductase, reversible (EC 1.8.4.13, 1.8.4.14), encoded by g.214943.CDS.2733. MetaNetX MNXR83306.
- 5 Methyltetrahydropteroyltri L glutamate + L-homocysteine => L-methionine + Tetrahydropteroyltri L glutamate in the cytosol. 5 methyltetrahydropteroyltriglutamate homocysteine S methyltransferase (EC 2.1.1.14), encoded by g.214943.CDS.2129. MetaNetX MNXR7613.
- L-cysteine + O-Succinyl-L-homoserine <=> L-cystathionine + H+ + Succinate in the cytosol. O-succinylhomoserine lyase reversible (EC 4.2.99.9), encoded by g.214943.CDS.2448 or g.214943.CDS.2327. MetaNetX MNXR15065.
- O-Acetyl-L-serine + Hydrogen sulfide => Acetate + L-cysteine + H+ in the cytosol. cysteine synthase (EC 2.5.1.47), encoded by (g.214943.CDS.737 or g.214943.CDS.967) or g.214943.CDS.3269. MetaNetX MNXR30965.
- O-Acetyl-L-homoserine + L-cysteine => Acetate + L-cystathionine + H+ in the cytosol. O-Acetyl-L-homoserine succinate-lyase (adding cysteine) (EC 2.5.1.48), encoded by g.214943.CDS.2327 or g.214943.CDS.2448. MetaNetX MNXR79604.
- Hydrogen sulfide + O-Succinyl-L-homoserine => H+ + L-homocysteine + Succinate in the cytosol. O-succinylhomoserine lyase (H2S), irreversible (EC 4.2.99.9), encoded by g.214943.CDS.463. MetaNetX MNXR32404.
- S-Adenosyl-L-homocysteine + H2O <=> Adenine + S-Ribosyl-L-homocysteine in the cytosol. S-adenosylhomocysteine nucleosidase reversible (EC 3.2.2.9), encoded by g.214943.CDS.3232 and g.214943.CDS.3232. MetaNetX MNXR579.
- S-Ribosyl-L-homocysteine => 4,5-dihydroxy-2,3-pentanedione + L-homocysteine in the cytosol. S-ribosylhomocysteine cleavage enzyme (EC 4.4.1.21), encoded by g.214943.CDS.3114. MetaNetX MNXR4623.
- 2-Hydroxy-3-keto-5-methylthiopentenyl-1-phosphate => 2,3-diketo-5-methylthio-1-phosphopentane in the cytosol. 2-Hydroxy-3-keto-5-methylthiopentenyl-1-phosphate isomerase (EC 5.3.2.5), encoded by g.214943.CDS.3901. MetaNetX MNXR20759.
- 2,3-diketo-5-methylthio-1-phosphopentane + H2O => 1,2-Dihydroxy-5-(Methylthio)Pent-1-En-3-One + H+ + phosphate in the cytosol. Acireductone Synthase (Homo Sapiens), encoded by g.214943.CDS.3901. MetaNetX MNXR71471.
- 1,2-Dihydroxy-5-(Methylthio)Pent-1-En-3-One + O2 => 2-keto-4-methylthiobutyrate + Formate + H+ in the cytosol. Acireductone Dixoygenase 1 (Homo Sapiens), encoded by g.214943.CDS.3772. MetaNetX MNXR81721.
- L-homoserine + Succinyl-CoA => CoA + O-Succinyl-L-homoserine in the cytosol. homoserine O-succinyltransferase (EC 2.3.1.46), encoded by g.214943.CDS.1161. MetaNetX MNXR3051.
- H2O + O-Succinyl-L-homoserine => 2-Oxobutanoate + H+ + Ammonium + Succinate in the cytosol. O-succinylhomoserine lyase (elimination), encoded by g.214943.CDS.2327 or g.214943.CDS.2448.
- 3-Mercaptolactate + NAD+ <=> H+ + 3-mercaptopyruvate + NADH in the cytosol. 3-Mercaptolactate:NAD+ Oxidoreductase (EC 1.1.1.27), encoded by g.214943.CDS.1528. MetaNetX MNXR69411.
- hydrogen cyanide + 3-mercaptopyruvate => H+ + Pyruvate + thiocyanate in the cytosol. 3-Mercaptopyruvate Sulfurtransferase (EC 2.8.1.2), encoded by g.214943.CDS.3391. KEGG R03106; MetaNetX MNXR101422.
- Phosphoadenosine phosphosulfate + Reduced thioredoxin => 2 H+ + adenosine 3,5-bismonophosphate(4-) + Sulfite + Oxidized thioredoxin in the cytosol. RE3009C, encoded by unknown gene and g.214943.CDS.3534. MetaNetX MNXR83571.
- Acetyl-CoA + L-serine => O-Acetyl-L-serine + CoA in the cytosol. Serine acetyltransferase (EC 2.3.1.30), encoded by g.214943.CDS.2679. MetaNetX MNXR4808.
- L-serine => Ammonium + Pyruvate in the cytosol. L-Serine Ammonia-Lyase Ec:4.3.1.17, encoded by g.214943.CDS.4441. MetaNetX MNXR84190.